Organism: Asparagus officinalis
Source: MapMan bin assignment (PLAZA 5.0)

Genes assigned to this bin (6):
evm.TU.AsparagusV1_02.2231.V1.1, evm.TU.AsparagusV1_02.611.V1.1, evm.TU.AsparagusV1_03.496.V1.1, evm.TU.AsparagusV1_05.1970.V1.1, evm.TU.AsparagusV1_05.208.V1.1, evm.TU.AsparagusV1_07.3297.V1.1

MapMan bin: RNA processing > RNA modification > mRNA methylation > N6-methyladenosine methylation reading > methylation reader (ECT)
Identifier: 16.5.8.2.1
Parent bin: RNA processing > RNA modification > mRNA methylation > N6-methyladenosine methylation reading
